# Autophagy - other - Sceloporus undulatus (fence lizard)
KEGG pathway sund04136
Organism: Sceloporus undulatus (fence lizard) (Eukaryotes > Animals > Reptiles > Squamata)
Projected from a reference pathway through KEGG orthologs, so not all of it need apply to this organism.
Class: Cellular Processes > Transport and catabolism

Interactions and regulation (reference wiring, genes placed by orthology):
Key: -> activation, -| inhibition, => induced expression, =| repressed expression, --- binding, -+- dissociation, ..> indirect effect, -/- lost interaction, ... state change.
RPTOR --- MTOR
MTOR --- MLST8
the complex of RPTOR + MTOR + MLST8 -| the complex of ULK2 + ATG13 + ATG101 (phosphorylation)
the complex of RPTOR + MTOR + MLST8 -> IGBP1
IGBP1 -> PPP2CB/121922119 [PPP2C]
PPP2CB/121922119 [PPP2C] -| the complex of ULK2 + ATG13 + ATG101 (dephosphorylation)
ULK2 -> ATG13
ATG13 --- ATG101
PIK3C3 -> 1-Phosphatidyl-D-myo-inositol (phosphorylation)
ATG5 --- ATG12
ATG16L1 --- the complex of ATG12 + ATG5
the complex of ATG16L1 + ATG12 + ATG5 -> GABARAPL2/GABARAP/121920610 [GABARAP] (indirect effect)
the complex of ATG16L1 + ATG12 + ATG5 -> ATG3
ATG3 -> GABARAPL2/GABARAP/121920610 [GABARAP]
ATG4D group (ATG4D, ATG4B, ATG4C, ATG4A) -> GABARAPL2/GABARAP/121920610 [GABARAP]
ATG4D group -| the complex of GABARAPL2/GABARAP/121920610 [GABARAP] + Phosphatidylethanolamine
ATG7 -> ATG12; GABARAPL2/GABARAP/121920610 [GABARAP]

Genes:
PIK3C3 (121922946): LOW QUALITY PROTEIN: phosphatidylinositol 3-kinase catalytic subunit type 3 [K00914; EC 2.7.1.137]
121922119: serine/threonine-protein phosphatase 2A catalytic subunit [K04382; EC 3.1.3.16]
PPP2CB (121922416): serine/threonine-protein phosphatase 2A catalytic subunit beta isoform [K04382; EC 3.1.3.16]
MTOR (121936118): serine/threonine-protein kinase mTOR isoform X1 [K07203; EC 2.7.11.1]
RPTOR (121924302): regulatory-associated protein of mTOR isoform X1 [K07204]
MLST8 (121937494): target of rapamycin complex subunit LST8 isoform X1 [K08266]
ULK2 (121916838): serine/threonine-protein kinase ULK2 isoform X1 [K08269; EC 2.7.11.1]
ATG13 (121919938): LOW QUALITY PROTEIN: autophagy-related protein 13 [K08331]
PIK3R4 (121933368): LOW QUALITY PROTEIN: phosphoinositide 3-kinase regulatory subunit 4 [K08333; EC 2.7.11.1]
BECN1 (121932861): beclin-1 [K08334]
ATG12 (121922091): ubiquitin-like protein ATG12 [K08336]
ATG7 (121920339): ubiquitin-like modifier-activating enzyme ATG7 [K08337]
ATG5 (121918936): autophagy protein 5 [K08339]
GABARAPL2 (121914764): gamma-aminobutyric acid receptor-associated protein-like 2 [K08341]
121920610: GABA(A) receptor-associated protein [K08341]
GABARAP (121933122): GABA(A) receptor-associated protein [K08341]
ATG4D (121923222): cysteine protease ATG4D isoform X1 [K08342; EC 3.4.22.-]
ATG4B (121926458): cysteine protease ATG4B [K08342; EC 3.4.22.-]
ATG4C (121928177): cysteine protease ATG4C [K08342; EC 3.4.22.-]
ATG4A (121936333): cysteine protease ATG4A isoform X1 [K08342; EC 3.4.22.-]
ATG3 (121926483): ubiquitin-like-conjugating enzyme ATG3 isoform X1 [K08343]
IGBP1 (121936313): immunoglobulin-binding protein 1 [K17606]
ATG16L1 (121925482): autophagy-related protein 16-1 isoform X1 [K17890]
ATG2A (121915024): autophagy-related protein 2 homolog A isoform X1 [K17906]
ATG2B (121921069): autophagy-related protein 2 homolog B isoform X1 [K17906]
ATG9A (121927775): autophagy-related protein 9A isoform X1 [K17907]
ATG9B (121934955): LOW QUALITY PROTEIN: autophagy-related protein 9B [K17907]
WIPI2 (121914533): WD repeat domain phosphoinositide-interacting protein 2 isoform X1 [K17908]
WIPI1 (121921521): WD repeat domain phosphoinositide-interacting protein 1 isoform X1 [K17908]
ATG101 (121923823): autophagy-related protein 101 [K19730]
